Organism: Candidatus Koribacter versatilis Ellin345, genome GCF_000014005.1 (Acidobacteriota); 6 of 6 orthologous groups of one pathway present.

- GdhA, Glutamate dehydrogenase (COG0334; EC 1.4.1.2;EC 1.4.1.4): ACID345_RS04845 (WP_011521747.1, 466 aa), ACID345_RS15170 (WP_011523744.1, 404 aa), ACID345_RS21370 (WP_011524914.1, 422 aa)
  L-glutamate + NAD(+) + H2O = 2-oxoglutarate + NH4(+) + NADH + H(+); L-glutamate + NADP(+) + H2O = 2-oxoglutarate + NH4(+) + NADPH + H(+)
- GlnA, Glutamine synthetase (COG0174; EC 6.3.1.2): ACID345_RS00850 (WP_011520973.1, 514 aa), ACID345_RS16215 (WP_011523942.1, 475 aa)
  L-glutamate + NH4(+) + ATP = L-glutamine + ADP + phosphate + H(+)
- GltB1, Glutamate synthase domain 1 (COG0067; EC 1.4.1.13): ACID345_RS19050 (WP_228370675.1, 1529 aa)
  2 L-glutamate + NADP(+) = L-glutamine + 2-oxoglutarate + NADPH + H(+)
- GltB2, Glutamate synthase domain 2 (COG0069; EC 1.4.1.13): ACID345_RS19050 (WP_228370675.1, 1529 aa)
  2 L-glutamate + NADP(+) = L-glutamine + 2-oxoglutarate + NADPH + H(+)
- GltB3, Glutamate synthase domain 3 (COG0070; EC 1.4.1.13): ACID345_RS19050 (WP_228370675.1, 1529 aa)
  2 L-glutamate + NADP(+) = L-glutamine + 2-oxoglutarate + NADPH + H(+)
- GltD, NADPH-dependent glutamate synthase small chain (COG0493; EC 1.4.1.13): ACID345_RS14425 (WP_011523598.1, 477 aa), ACID345_RS19045 (WP_011524479.1, 471 aa)
  2 L-glutamate + NADP(+) = L-glutamine + 2-oxoglutarate + NADPH + H(+)

Pathway or system: Glutamine biosynthesis.
